A KEGG organism pathway
Organism: Pseudescherichia vulneris (Prokaryotes > Bacteria > Enterobacteria > Pseudescherichia)
Derived from the reference map by orthology, which does not show that the pathway is active here.
Only part of this genome's gene assignments is listed here.

Interactions and regulation (reference wiring, genes placed by orthology)
- ptsI activates ptsH by phosphorylation.
- ptsH activates the complex of crr + ptsG, nagE, the complex of malX/LMA04_17625 [malX] + crr, LMA04_17435 [scrA], the complex of ascF + crr, crr, the complex of LMA04_12145 [celB] + LMA04_12140 [celA]/LMA04_13600 [celA] + LMA04_12155 [celC]/LMA04_13595 [celC], LMA04_11795 [mtlA], the complex of LMA04_00330 [manZ] + LMA04_00335 [manY] + manX, LMA04_04025 [srlB], the complex of ulaA + ulaC/LMA04_07870 [ulaC] + ulaB/LMA04_07865 [ulaB], LMA04_05425 [gfrD] and LMA04_07035 [ptsG] by phosphorylation.
- The complex of crr + ptsG is linked to D-Glucose 6-phosphate (relation type not given).
- The complex of LMA04_00330 [manZ] + LMA04_00335 [manY] + manX is linked to D-Mannose 6-phosphate (relation type not given).
- LMA04_07035 [ptsG] is linked to D-Glucose 6-phosphate (relation type not given).
- nagE is linked to N-Acetyl-D-glucosamine 6-phosphate (relation type not given).
- The complex of malX/LMA04_17625 [malX] + crr is linked to Maltose 6'-phosphate/D-Glucose 6-phosphate (relation type not given).
- LMA04_05425 [gfrD] is linked to Fructoselysine 6-phosphate/Glucoselysine-6-phosphate (relation type not given).
- LMA04_17435 [scrA] is linked to Sucrose 6-phosphate (relation type not given).
- The complex of ascF + crr is linked to Arbutin 6-phosphate/Salicin 6-phosphate/6-Phospho-beta-D-glucosyl-(1,4)-D-glucose (relation type not given).
- crr is linked to N-Acetylmuramic acid 6-phosphate (relation type not given).
- crr is linked to alpha,alpha'-Trehalose 6-phosphate (relation type not given).
- LMA04_04025 [srlB] is linked to Sorbitol 6-phosphate (relation type not given).
- LMA04_11795 [mtlA] is linked to D-Mannitol 1-phosphate (relation type not given).
- The complex of ulaA + ulaC/LMA04_07870 [ulaC] + ulaB/LMA04_07865 [ulaB] is linked to L-Ascorbate 6-phosphate (relation type not given).
- The complex of LMA04_12145 [celB] + LMA04_12140 [celA]/LMA04_13600 [celA] + LMA04_12155 [celC]/LMA04_13595 [celC] is linked to N,N'-Diacetylchitobiose 6'-phosphate/6-Phospho-beta-D-glucosyl-(1,4)-D-glucose (relation type not given).
- ptsI activates fruB/ptsH by phosphorylation.
- fruB/ptsH activates fruA by phosphorylation.
- D-Glucose is linked to the complex of crr + ptsG (relation type not given).
- D-Mannose is linked to the complex of LMA04_00330 [manZ] + LMA04_00335 [manY] + manX (relation type not given).
- fruK is linked to beta-D-Fructose 1,6-bisphosphate (relation type not given).
- N-Acetyl-D-glucosamine is linked to nagE (relation type not given).
- Maltose/D-Glucose is linked to the complex of malX/LMA04_17625 [malX] + crr (relation type not given).
- D-Glucose/D-Glucoside is linked to LMA04_07035 [ptsG] (relation type not given).
- Fructoselysine/Glucoselysine is linked to LMA04_05425 [gfrD] (relation type not given).
- ptsP activates npr by phosphorylation.
- npr activates ptsN by phosphorylation.
- Sucrose is linked to LMA04_17435 [scrA] (relation type not given).
- Arbutin/Salicin/Cellobiose is linked to the complex of ascF + crr (relation type not given).
- Nitrogen is linked to ptsN (relation type not given).
- alpha,alpha-Trehalose is linked to crr (relation type not given).
- N-Acetylmuramate is linked to crr (relation type not given).
- D-Sorbitol is linked to LMA04_04025 [srlB] (relation type not given).
- Mannitol is linked to LMA04_11795 [mtlA] (relation type not given).
- Ascorbate is linked to the complex of ulaA + ulaC/LMA04_07870 [ulaC] + ulaB/LMA04_07865 [ulaB] (relation type not given).
- Cellobiose/Chitobiose is linked to the complex of LMA04_12145 [celB] + LMA04_12140 [celA]/LMA04_13600 [celA] + LMA04_12155 [celC]/LMA04_13595 [celC] (relation type not given).

Genes
- fruK (LMA04_19315): 1-phosphofructokinase [K00882; EC 2.7.1.56]
- ascF (LMA04_16790): beta-glucoside (arbutin/salicin/cellobiose) PTS system EIICB component [K02753; EC 2.7.1.-]
- LMA04_12155: PTS lactose\/cellobiose transporter subunit IIA [K02759; EC 2.7.1.196, 2.7.1.205]
- LMA04_13595: PTS lactose\/cellobiose transporter subunit IIA [K02759; EC 2.7.1.196, 2.7.1.205]
- LMA04_12140: PTS sugar transporter subunit IIB [K02760; EC 2.7.1.196, 2.7.1.205]
- LMA04_13600: PTS sugar transporter subunit IIB [K02760; EC 2.7.1.196, 2.7.1.205]
- LMA04_12145: PTS sugar transporter subunit IIC [K02761]
- fruA (LMA04_19320): PTS fructose transporter subunit IIBC [K02770; EC 2.7.1.202]
- crr (LMA04_18235): sugar PTS system EIIA component [K02777; EC 2.7.1.-]
- ptsG (LMA04_04190): PTS glucose transporter subunit IIBC [K02779; EC 2.7.1.199]
- LMA04_04025: PTS glucitol/sorbitol transporter subunit IIA [K02781; EC 2.7.1.198]
- ptsH (LMA04_18245): phosphocarrier protein HPr [K02784]
- malX (LMA04_03075): maltose\/glucose-specific PTS transporter subunit IIBC [K02791; EC 2.7.1.199, 2.7.1.208]
- LMA04_17625: PTS transporter subunit EIIC [K02791; EC 2.7.1.199, 2.7.1.208]
- manX (LMA04_00340): PTS mannose transporter subunit IIAB [K02794; EC 2.7.1.191]
- LMA04_00335: PTS mannose/fructose/sorbose transporter subunit IIC [K02795]
- LMA04_00330: PTS mannose transporter subunit IID [K02796]
- LMA04_11795: PTS mannitol transporter subunit IICBA [K02800; EC 2.7.1.197]
- nagE (LMA04_06270): PTS N-acetyl glucosamine transporter subunit IIABC [K02804; EC 2.7.1.193]
- ptsN (LMA04_10125): nitrogen PTS system EIIA component [K02806; EC 2.7.1.-]
- LMA04_17435: PTS transporter subunit EIIC [K02810; EC 2.7.1.211]
- LMA04_07870: PTS sugar transporter subunit IIA [K02821; EC 2.7.1.194]
- ulaC (LMA04_14690): PTS ascorbate transporter subunit IIA [K02821; EC 2.7.1.194]
- LMA04_07865: PTS sugar transporter subunit IIB [K02822; EC 2.7.1.194]
- ulaB (LMA04_14685): PTS ascorbate transporter subunit IIB [K02822; EC 2.7.1.194]
- ulaA (LMA04_14680): PTS ascorbate transporter subunit IIC [K03475]
- ptsI (LMA04_18240): phosphoenolpyruvate-protein phosphotransferase PtsI [K08483; EC 2.7.3.9]
- ptsP (LMA04_16265): phosphoenolpyruvate--protein phosphotransferase [K08484; EC 2.7.3.9]
- npr (LMA04_10135): phosphocarrier protein NPr [K08485]
- fruB (LMA04_19310): fused PTS fructose transporter subunit IIA\/HPr protein [K11183; EC 2.7.1.202]
- LMA04_05425: PTS system mannose/fructose/sorbose family transporter subunit IID [K19509]
- LMA04_07035: PTS transporter subunit EIIC [K20118; EC 2.7.1.199]

The pathway described above: Phosphotransferase system (PTS) - Pseudescherichia vulneris
KEGG pathway pvj02060
Class: Environmental Information Processing > Membrane transport

The phosphoenolpyruvate (PEP)-dependent phosphotransferase system (PTS) is a major mechanism used by bacteria for uptake of carbohydrates, particularly hexoses, hexitols, and disaccharides, where the source of energy is from PEP. The PTS consists of two general components, enzyme I (EI) and histidine phosphocarrier protein (HPr), and of membrane-bound sugar specific permeases (enzymes II). Each enzyme II (EII) complex consists of one or two hydrophobic integral membrane domains (domains C and D) and two hydrophilic domains (domains A and B). EII complexes may exist as distinct proteins or as a single multidomain protein. The PTS catalyzes the uptake of carbohydrates and their conversion into their respective phosphoesters during transport. There are four successive phosphoryl transfers in the PTS. Initial autophosphorylation of EI, using PEP as a substrate, is followed by transfer of the phosphoryl group from EI to HPr. EIIA catalyzes the self-phosphoryl transfer from HPr after which the phosphoryl group is transferred to histidine or cysteine residues of EIIB. The sugar is transported through the membrane-bound EIIC and is phosphorylated by the appropriate sugar-specific EIIB.
